Nucleotide metabolism
Erigeron canadensis, MapMan bin assignment (PLAZA 5.0)

Identifier: 6
Child terms with annotated genes: Nucleotide metabolism > purines (65); Nucleotide metabolism > pyrimidines (32); Nucleotide metabolism > deoxynucleotides (17)

Nucleotide metabolism > purines (65):
- ECA246G1648
- ECA240G0769
- ECA247G0066
- ECA234G4327
- ECA248G1812
- ECA238G0998
- ECA234G2338
- ECA234G3509
- ECA238G4478
- ECA234G4419
- ECA247G3306
- ECA238G3754
- ECA248G3930
- ECA236G2993
- ECA232G3367
- ECA232G0632
- ECA234G3218
- ECA233G4971
- ECA248G3699
- ECA232G0042
- ECA247G1886
- ECA238G3566
- ECA233G0272
- ECA246G2495
- ECA234G2169
- ECA153G0018
- ECA240G2653
- ECA234G4280
- ECA233G3828
- ECA236G2174
- ECA246G1826
- ECA232G2983
- ECA238G1473
- ECA234G2470
- ECA232G2257
- ECA238G3690
- ECA236G4964
- ECA247G2023
- ECA233G3252
- ECA234G0122
- ECA236G3208
- ECA247G0627
- ECA246G1239
- ECA236G5045
- ECA232G1899
- ECA232G2240
- ECA246G3850
- ECA240G2265
- ECA246G3428
- ECA232G4051
- ECA246G3413
- ECA238G2654
- ECA233G3991
- ECA246G5320
- ECA247G3697
- ECA232G4372
- ECA238G2754
- ECA246G1243
- ECA246G4084
- ECA232G4559
- ECA232G2754
- ECA236G3609
- ECA238G0702
- ECA247G3367
- ECA233G2711

Nucleotide metabolism > pyrimidines (32):
- ECA232G0145
- ECA232G0406
- ECA246G0381
- ECA236G1175
- ECA236G4371
- ECA240G3738
- ECA246G2010
- ECA240G2674
- ECA246G0156
- ECA232G0572
- ECA238G3622
- ECA248G2785
- ECA238G1594
- ECA247G1039
- ECA234G0865
- ECA248G0514
- ECA236G4434
- ECA238G1812
- ECA248G3712
- ECA236G2471
- ECA234G2132
- ECA246G0314
- ECA246G0960
- ECA233G2794
- ECA238G3866
- ECA234G3638
- ECA248G2791
- ECA240G3023
- ECA238G2265
- ECA234G2307
- ECA234G2523
- ECA236G0345

Nucleotide metabolism > deoxynucleotides (17):
- ECA232G2562
- ECA232G3413
- ECA232G4758
- ECA233G4670
- ECA234G0444
- ECA234G1345
- ECA236G1538
- ECA238G2599
- ECA238G3044
- ECA240G2456
- ECA240G3820
- ECA240G4482
- ECA246G1005
- ECA246G2445
- ECA246G3365
- ECA248G0659
- ECA248G2989
